AGORA2 Bifidobacterium longum subsp longum NCIMB8809: Vitamin B2 metabolism
Organism: Bifidobacterium longum subsp longum NCIMB8809
12 reactions and 6 genes.

reaction | equation | compartment | EC | gene rule | PMID
DB4PS: 3,4-Dihydroxy-2-butanone-4-phosphate synthase | D-ribulose 5-phosphate(2-) -> 3,4-dihydroxy-2-butanone 4-phosphate + Formate + H+ | cytosol | 4.1.99.12 | - | -
RBFSa: riboflavin synthase | 4-(1-D-Ribitylamino)-5-aminouracil + 3,4-dihydroxy-2-butanone 4-phosphate -> 6,7-Dimethyl-8-(1-D-ribityl)lumazine + 2 H2O + phosphate | cytosol | 2.5.1.9 | - | -
RBFSb: riboflavin synthase | 2 6,7-Dimethyl-8-(1-D-ribityl)lumazine -> 4-(1-D-Ribitylamino)-5-aminouracil + Riboflavin | cytosol | 2.5.1.9 | - | -
RBFK: Riboflavin Kinase | ATP + Riboflavin -> ADP + FMN + H+ | cytosol | 2.7.1.26 | Bifidobacterium_longum_subsp_longum_NCIMB8809__.RAST.CDS.1639 and Bifidobacterium_longum_subsp_longum_NCIMB8809__.RAST.CDS.1639 | -
FMNAT: FMN Adenylyltransferase | ATP + FMN + H+ -> FAD + Diphosphate | cytosol | 2.7.7.2 | Bifidobacterium_longum_subsp_longum_NCIMB8809__.RAST.CDS.1639 and Bifidobacterium_longum_subsp_longum_NCIMB8809__.RAST.CDS.1639 | -
FERO: Ferroxidase | 4 Fe2+ + 4 H+ + O2 -> 4 Fe3+ + 2 H2O | cytosol | 1.16.3.1 | Bifidobacterium_longum_subsp_longum_NCIMB8809__.RAST.CDS.23 | -
GTPCII: GTP cyclohydrolase II | GTP + 3 H2O -> 2,5-Diamino-6-hydroxy-4-(5-phosphoribosylamino)-pyrimidine + Formate + 2 H+ + Diphosphate | cytosol | 3.5.4.25 | - | -
DHPPDA: diaminohydroxyphosphoribosylaminopyrimidine deaminase | 2,5-Diamino-6-hydroxy-4-(5-phosphoribosylamino)-pyrimidine + H2O + H+ -> 5-Amino-6-(5-phosphoribosylamino)uracil + Ammonium | cytosol | 3.5.4.26 | - | -
APRAUR: 5-amino-6-(5-phosphoribosylamino)uracil reductase | 5-Amino-6-(5-phosphoribosylamino)uracil + H+ + NADPH -> 5-Amino-6-(5-phosphoribitylamino)uracil + NADP+ | cytosol | 1.1.1.193 | - | -
PMDPHT: pyrimidine phosphatase | 5-Amino-6-(5-phosphoribitylamino)uracil + H2O -> 4-(1-D-Ribitylamino)-5-aminouracil + phosphate | cytosol | 3.1.3.- | - | -
GTPDPK: GTP diphosphokinase | ATP + GTP -> AMP + Guanosine 3-diphosphate 5-triphosphate + H+ | cytosol | 2.7.6.5 | Bifidobacterium_longum_subsp_longum_NCIMB8809__.RAST.CDS.1103 or Bifidobacterium_longum_subsp_longum_NCIMB8809__.RAST.CDS.1137 | -
NTD5_a: 5-Nucleotidase (dTMP) | H2O + NMN -> phosphate + N-Ribosylnicotinamide | cytosol | 3.1.3.35, 3.1.3.5, 3.1.3.89 | Bifidobacterium_longum_subsp_longum_NCIMB8809__.RAST.CDS.1392 or Bifidobacterium_longum_subsp_longum_NCIMB8809__.RAST.CDS.1403 | -

Genes: Bifidobacterium_longum_subsp_longum_NCIMB8809__.RAST.CDS.23, Bifidobacterium_longum_subsp_longum_NCIMB8809__.RAST.CDS.1639, Bifidobacterium_longum_subsp_longum_NCIMB8809__.RAST.CDS.1103, Bifidobacterium_longum_subsp_longum_NCIMB8809__.RAST.CDS.1137, Bifidobacterium_longum_subsp_longum_NCIMB8809__.RAST.CDS.1392, Bifidobacterium_longum_subsp_longum_NCIMB8809__.RAST.CDS.1403